MapMan bin: Protein modification > phosphorylation > protein serine/threonine phosphatase superfamily > PPP Fe-Zn-dependent phosphatase families > PP5-class phosphatase
Species: Chenopodium quinoa
Database: MapMan bin assignment (MapMan store resource 546)
Identifier: 18.4.25.1.4
Parent bin: Protein modification > phosphorylation > protein serine/threonine phosphatase superfamily > PPP Fe-Zn-dependent phosphatase families

Genes assigned to this bin (2):
- aur62024011-ra
- aur62041331-ra
